Spermidine biosynthesis in Lentzea albida

Class: Amine and polyamine biosynthesis. Proteins placed by automatic annotation (unreviewed entries).

Sub-pathway: spermidine from putrescine
Step 1 of 1: spermidine synthase (EC 2.5.1.16). Genes: speE (SAMN04488000_10635, A0A1H9LAK1)
  S-adenosyl 3-(methylsulfanyl)propylamine + putrescine = S-methyl-5'-thioadenosine + spermidine + H(+) [RHEA:12721]
